Nitrogen metabolism in Thermotoga maritima MSB8
Subsystem of EMBL GEMs Thermotoga maritima MSB8, a genome-scale metabolic model of Thermotoga maritima MSB8. It holds 5 reactions and 3 genes.
The model file names no subsystems; reactions are grouped by the subsystem or pathway that their identifiers have in BiGG, VMH, KEGG or MetaCyc, so a group may be only a fragment of its pathway.

1. Allantoinase, EC 3.5.2.5
   Allantoin + H2O → Allantoate + H+  (cytosol)
   Genes: NP_229522.1

2. GLYCL 2, EC 2.1.2.10
   CO2 + 5,10-Methylenetetrahydrofolate + NADH + Ammonium → Glycine + NAD+ + 5,6,7,8-Tetrahydrofolate  (cytosol)
   Genes: NP_228026.1

3. Nitrous oxide reductase (nadh), EC 1.7.99.6
   H+ + Nitrous oxide + NADH → H2O + NAD+ + Nitrogen  (cytosol)
   Genes: NP_228977.2

4. Nitrogenase
   16 ATP + 16 H2O + 4 Ferredoxin (reduced form 4:2) + Nitrogen → 16 ADP + 6 H+ + H2 + 2 Ammonium + 16 Phosphate + 4 Ferredoxin (oxidized form 4:2)  (cytosol)

5. Ureidoglycolate hydrolase, EC 3.5.3.19
   2 H+ + H2O + (-)-Ureidoglycolate → CO2 + Glyoxylate + 2 Ammonium  (cytosol)

Genes: NP_229522.1, NP_228026.1, NP_228977.2